A KEGG organism pathway
Organism: Staphylococcus aureus subsp. aureus Newman (Prokaryotes > Bacteria > Bacilli > Staphylococcus)
Derived from the reference map by orthology, which does not show that the pathway is active here.

## Genes
  sigA (NWMN_1464): RNA polymerase sigma factor [K03086]
  NWMN_2313: amino acid ABC transporter, amino acid-binding protein [K02424]

This pathway is Flagellar assembly - Staphylococcus aureus subsp. aureus Newman.
KEGG pathway sae02040
Class: Cellular Processes > Cell motility

## Related pathways
  Bacterial secretion system
